A KEGG organism pathway
Organism: Thiohalocapsa sp. PB-PSB1 (Prokaryotes > Bacteria > other Gammaproteobacteria > Thiohalocapsa)
The steps and any description are KEGG's general ones. This genome's genes are matched to them by orthology.

Reactions:
* 3-Hydroxyanthranilate => Cinnavalininate. 2 3-Hydroxyanthranilate + 4 Oxygen <=> Cinnavalininate + 2 Superoxide + 2 Hydrogen peroxide + 2 H+ (R02670, EC 1.11.1.21). Catalysed by catalase-peroxidase: katG (N838_12000).
* Indolepyruvate => Indole-3-acetaldehyde. Indolepyruvate <=> Indole-3-acetaldehyde + CO2 (R01974, EC 4.1.1.74). Catalysed by indolepyruvate decarboxylase: N838_27840, N838_29260.
* (Indol-3-yl)acetamide => Indole-3-acetate. (Indol-3-yl)acetamide + H2O <=> Indole-3-acetate + Ammonia (R03096, EC 3.5.1.4). Catalysed by amidase: N838_21980.
* 2-Oxoadipate => Glutaryl-CoA. 2-Oxoadipate + CoA + NAD+ <=> Glutaryl-CoA + CO2 + NADH + H+ (R01933, EC 1.2.1.-). Catalysed by dihydrolipoyl dehydrogenase: N838_20860, lpdA (N838_15015); 2-oxoglutarate dehydrogenase E2 component (dihydrolipoamide succinyltransferase): odhB (N838_31855).
* Acetoacetyl-CoA => Acetyl-CoA. 2 Acetyl-CoA <=> CoA + Acetoacetyl-CoA (R00238, EC 2.3.1.9). Catalysed by acetyl-CoA C-acetyltransferase: bktB (N838_10280).

The pathway described above: Tryptophan metabolism - Thiohalocapsa sp. PB-PSB1
KEGG pathway thip00380
Class: Metabolism > Amino acid metabolism
